A KEGG organism pathway
Organism: Bubalus bubalis (water buffalo) (Eukaryotes > Animals > Mammals > Artiodactyla)
Projected from a reference pathway through KEGG orthologs, so not all of it need apply to this organism.

Interactions and regulation (reference wiring, genes placed by orthology):
* Key: -> activation, -| inhibition, => induced expression, =| repressed expression, --- binding, -+- dissociation, ..> indirect effect, -/- lost interaction, ... state change.
* LAMC3 group (LAMC3, LAMB4, LAMA1, LAMA2, LAMA3, LAMA5, LAMA4, LAMB1, LAMB3, LAMC1, LAMC2, 102396042 [LAMB2], 102398665 [LAMB2]) -> the complex of ITGB1/102401695 [ITGB1] + ITGA3
* 102404254 [VCAM1]/102405233 [VCAM1] -> the complex of ITGA9 + ITGB1/102401695 [ITGB1]
* FN1 -> the complex of ITGB1/102401695 [ITGB1] + ITGA5
* FN1 -> the complex of ITGAV + ITGB1/102401695 [ITGB1]
* COL1A1 group (COL1A1, COL1A2, COL2A1, COL4A4, COL4A5, COL4A2, COL4A1, COL4A6, COL4A3, COL6A1, COL6A3, COL6A5, COL6A2, COL9A1, COL9A2, COL9A3, 102391810 [COL6A], 102393741 [COL6A]) -> the complex of ITGB1/102401695 [ITGB1] + ITGA1
* LAMC3 group -> the complex of ITGB1/102401695 [ITGB1] + ITGA1
* COL1A1 group -> the complex of ITGA2 + ITGB1/102401695 [ITGB1]
* LAMC3 group -> the complex of ITGA2 + ITGB1/102401695 [ITGB1]
* CHAD -> the complex of ITGA2 + ITGB1/102401695 [ITGB1]
* RELN -> the complex of ITGB1/102401695 [ITGB1] + ITGA3
* THBS3 group (THBS3, THBS4, COMP, THBS2, THBS1) -> the complex of ITGB1/102401695 [ITGB1] + ITGA3
* LAMC3 group -> the complex of ITGB1/102401695 [ITGB1] + ITGA6
* SPP1 -> the complex of ITGA9 + ITGB1/102401695 [ITGB1]
* TNR group (TNR, TNXB, TNN, TNC) -> the complex of ITGA9 + ITGB1/102401695 [ITGB1]
* 102404254 [VCAM1]/102405233 [VCAM1] -> the complex of ITGB1/102401695 [ITGB1] + ITGA4
* MADCAM1 -> the complex of ITGB1/102401695 [ITGB1] + ITGA4
* CDH1 -> the complex of ITGAE + ITGB7
* ICAM1 group (ICAM1, ICAM3, 102404129 [ICAM2], 112577646 [ICAM2]) -> the complex of ITGAL + ITGB2
* C3 -> the complex of 102396526 [ITGAM] + ITGB2
* ICAM1 -> the complex of 102396526 [ITGAM] + ITGB2
* FGA/FGB/FGG -> the complex of 102396526 [ITGAM] + ITGB2
* FN1 -> the complex of ITGA8 + ITGB1/102401695 [ITGB1]
* VTN -> the complex of ITGA8 + ITGB1/102401695 [ITGB1]
* TNR group -> the complex of ITGA8 + ITGB1/102401695 [ITGB1]
* FBN1 -> the complex of ITGB1/102401695 [ITGB1] + ITGA5
* DSPP -> the complex of ITGB1/102401695 [ITGB1] + ITGA5
* SPP1 -> the complex of ITGB1/102401695 [ITGB1] + ITGA5
* THBS3 group -> the complex of ITGB1/102401695 [ITGB1] + ITGA5
* SPP1 -> the complex of ITGAV + ITGB1/102401695 [ITGB1]
* VTN -> the complex of ITGAV + ITGB1/102401695 [ITGB1]
* VTN -> the complex of ITGAV + ITGB3
* FN1 -> the complex of ITGAV + ITGB3
* VWF -> the complex of ITGAV + ITGB3
* SPP1 -> the complex of ITGAV + ITGB3
* COL1A1 group -> the complex of ITGA10 + ITGB1/102401695 [ITGB1]
* COL1A1 group -> the complex of ITGA11 + ITGB1/102401695 [ITGB1]
* LAMC3 group -> the complex of ITGB1/102401695 [ITGB1] + ITGA7
* LAMC3 group -> the complex of ITGA6 + ITGB4
* FN1 -> the complex of ITGA4 + ITGB7
* FN1 -> the complex of ITGB1/102401695 [ITGB1] + ITGA4
* SPP1 -> the complex of ITGB1/102401695 [ITGB1] + ITGA4
* THBS3 group -> the complex of ITGB1/102401695 [ITGB1] + ITGA4
* MADCAM1 -> the complex of ITGA4 + ITGB7
* 102404254 [VCAM1]/102405233 [VCAM1] -> the complex of ITGA4 + ITGB7
* C3 -> the complex of ITGAX + ITGB2
* ICAM1 -> the complex of ITGAX + ITGB2
* FGA/FGB/FGG -> the complex of ITGAX + ITGB2
* ICAM3 -> the complex of 102394511 [ITGAD] + ITGB2
* 102404254 [VCAM1]/102405233 [VCAM1] -> the complex of 102394511 [ITGAD] + ITGB2
* FGA/FGB/FGG -> the complex of 102394511 [ITGAD] + ITGB2
* the complex of NPNT + FREM1/FREM2 + FRAS1 -> the complex of ITGA8 + ITGB1/102401695 [ITGB1]
* FN1 -> the complex of ITGA2B + ITGB3
* VWF -> the complex of ITGA2B + ITGB3
* THBS3 group -> the complex of ITGA2B + ITGB3
* FGA/FGB/FGG -> the complex of ITGA2B + ITGB3
* THBS3 group -> the complex of ITGAV + ITGB3
* VTN -> the complex of ITGAV + ITGB5
* IBSP -> the complex of ITGAV + ITGB5
* SPP1 -> the complex of ITGAV + ITGB5
* DMP1 -> the complex of ITGAV + ITGB3
* FGA/FGB/FGG -> the complex of ITGAV + ITGB3
* TGFB1 -> the complex of ITGAV + ITGB5
* SPP1 -> the complex of ITGA4 + ITGB7
* FN1 -> the complex of 102394511 [ITGAD] + ITGB2
* VTN -> the complex of ITGA2B + ITGB3
* FN1 -> the complex of ITGB6 + ITGAV
* TNR group -> the complex of ITGB6 + ITGAV
* FN1 -> the complex of ITGB8 + ITGAV
* DSPP -> the complex of ITGB6 + ITGAV
* TGFB1 -> the complex of ITGB6 + ITGAV
* TGFB1 -> the complex of ITGB8 + ITGAV
* CHAD group (LAMC3, CHAD, COL1A1, COL1A2, COL2A1, COL4A4, COL4A5, COL4A2, COL4A1, COL4A6, COL4A3, COL6A1, COL6A3, COL6A5, COL6A2, COL9A1, COL9A2, COL9A3, THBS3, THBS4, COMP, THBS2, FREM1, FREM2, DMP1, DSPP, FBN1, FGA, FGB, FGG, LAMB4, FN1, NPNT, LAMA1, LAMA2, TNR, TNXB, TNN, TNC, IBSP, ICAM1, ICAM3, LAMA3, LAMA5, LAMA4, LAMB1, LAMB3, LAMC1, LAMC2, RELN, SPP1, TGFB1, THBS1, C3, VTN, VWF, FRAS1, MADCAM1, CDH1, 102391810 [COL6A], 102393741 [COL6A], 102404129 [ICAM2], 112577646 [ICAM2], 102396042 [LAMB2], 102398665 [LAMB2], 102404254 [VCAM1], 102405233 [VCAM1]) -> the complex of ITGB1 group (ITGB1, ITGB2, ITGB3, ITGB4, ITGB5, ITGB6, ITGB7, ITGB8, 102401695 [ITGB1]) + ITGA11 group (ITGA11, ITGA6, ITGA1, ITGA2, ITGA2B, ITGA3, ITGA4, ITGA5, ITGA7, ITGA9, ITGAE, ITGAL, ITGAV, ITGAX, ITGA10, ITGA8, 102394511 [ITGAD], 102396526 [ITGAM])
* the complex of ITGB1 group + ITGA11 group -> FLNA/FLNB; TLN1/TLN2; VCL; PXN; ACTN1/ACTN4; FERMT2/FERMT1/FERMT3; the complex of PARVA/PARVG/PARVB + LIMS2/LIMS1 + ILK; PTK2; SRC
* PXN -> ACTG1/ACTB
* VCL -> ACTG1/ACTB
* TLN1/TLN2 -> ACTG1/ACTB
* FLNA/FLNB -> ACTG1/ACTB
* the complex of PARVA/PARVG/PARVB + LIMS2/LIMS1 + ILK -> ACTG1/ACTB; ARHGEF6
* ARHGEF6 -> RAC1/RAC2; CDC42
* CDC42 -> ACTG1/ACTB (indirect effect)
* RAC1/RAC2 -> ACTG1/ACTB (indirect effect)
* ACTN1/ACTN4 -> ACTG1/ACTB
* SRC -> PIK3R2 group (PIK3R2, PIK3R1, PIK3CA, PIK3CB, PIK3CD, 102395384 [PIK3R1_2_3])
* PIK3R2 group -> AKT3/AKT1/AKT2 (indirect effect)
* AKT3/AKT1/AKT2 -> MTOR (phosphorylation)
* PTK2 -> PIK3R2 group
* ILK -| GSK3B (phosphorylation)
* ILK -> AKT3/AKT1/AKT2 (phosphorylation)
* GSK3B -| CTNNB1 (phosphorylation)
* CTNNB1 -> CCND1/CCND2/CCND3 (indirect effect)
* EGF group (EGF, VEGFC, VEGFD, HGF, IGF1, PDGFB, PGF, PDGFC, PDGFD, VEGFA, VEGFB) -> EGFR group (EGFR, ERBB2, FLT1, FLT4, IGF1R, KDR, MET, PDGFRA, PDGFRB)
* EGFR group --- NCK2
* NCK2 --- LIMS2/LIMS1

Genes:
* PIK3CA (102400519): phosphatidylinositol 4,5-bisphosphate 3-kinase catalytic subunit alpha isoform [K00922; EC 2.7.1.153]
* PIK3CB (102404165): phosphatidylinositol 4,5-bisphosphate 3-kinase catalytic subunit beta isoform isoform X1 [K00922; EC 2.7.1.153]
* PIK3CD (102404610): phosphatidylinositol 4,5-bisphosphate 3-kinase catalytic subunit delta isoform isoform X1 [K00922; EC 2.7.1.153]
* CTNNB1 (102396277): catenin beta-1 [K02105]
* 102395384: phosphoinositide-3-kinase regulatory subunit alpha/beta/delta [K02649]
* PIK3R2 (102404517): phosphatidylinositol 3-kinase regulatory subunit beta isoform X1 [K02649]
* PIK3R1 (102415109): phosphatidylinositol 3-kinase regulatory subunit alpha isoform X1 [K02649]
* GSK3B (102401080): glycogen synthase kinase-3 beta isoform X2 [K03083; EC 2.7.11.26]
* VWF (102397126): von Willebrand factor [K03900]
* FGA (102416238): fibrinogen alpha chain [K03903]
* FGB (102415912): fibrinogen beta chain [K03904]
* FGG (102416562): fibrinogen gamma chain isoform X2 [K03905]
* C3 (102407588): complement C3 [K03990]
* EGF (102416325): LOW QUALITY PROTEIN: pro-epidermal growth factor [K04357]
* EGFR (102398103): epidermal growth factor receptor [K04361; EC 2.7.10.1]
* PDGFRA (102409620): platelet-derived growth factor receptor alpha [K04363; EC 2.7.10.1]
* RAC1 (102392559): ras-related C3 botulinum toxin substrate 1 isoform X1 [K04392]
* CDC42 (102403472): cell division control protein 42 homolog isoform X1 [K04393]
* FLNA (102403050): filamin-A isoform X1 [K04437]
* AKT3 (102391021): RAC-gamma serine/threonine-protein kinase isoform X4 [K04456; EC 2.7.11.1]
* AKT1 (102397969): RAC-alpha serine/threonine-protein kinase isoform X1 [K04456; EC 2.7.11.1]
* AKT2 (102398761): RAC-beta serine/threonine-protein kinase [K04456; EC 2.7.11.1]
* CCND1 (102411133): G1/S-specific cyclin-D1 [K04503]
* THBS3 (102396797): thrombospondin-3 [K04659]
* THBS4 (102398782): thrombospondin-4 [K04659]
* COMP (102402152): cartilage oligomeric matrix protein [K04659]
* THBS2 (102407341): thrombospondin-2 isoform X1 [K04659]
* ERBB2 (102398312): receptor tyrosine-protein kinase ErbB-2 [K05083; EC 2.7.10.1]
* IGF1R (102403092): insulin-like growth factor 1 receptor isoform X2 [K05087; EC 2.7.10.1]
* PDGFRB (102392216): platelet-derived growth factor receptor beta isoform X1 [K05089; EC 2.7.10.1]
* FLT1 (102410059): vascular endothelial growth factor receptor 1 isoform X2 [K05096; EC 2.7.10.1]
* FLT4 (102402057): vascular endothelial growth factor receptor 3 isoform X4 [K05097; EC 2.7.10.1]
* KDR (102412057): vascular endothelial growth factor receptor 2 isoform X1 [K05098; EC 2.7.10.1]
* MET (102393442): hepatocyte growth factor receptor isoform X2 [K05099; EC 2.7.10.1]
* VEGFA (102396324): vascular endothelial growth factor A [K05448]
* VEGFC (102408631): vascular endothelial growth factor C isoform X1 [K05449]
* VEGFD (102413303): vascular endothelial growth factor D isoform X2 [K05449]
* PDGFC (102392849): platelet-derived growth factor C isoform X3 [K05450]
* PDGFD (102411002): platelet-derived growth factor D isoform X2 [K05450]
* IGF1 (102392528): insulin-like growth factor I isoform X6 [K05459]
* HGF (102406209): hepatocyte growth factor [K05460]
* LAMC1 (102393766): laminin subunit gamma-1 [K05635]
* LAMB1 (102412743): laminin subunit beta-1 [K05636]
* LAMA1 (102398304): laminin subunit alpha-1 [K05637]
* LAMA2 (102413540): laminin subunit alpha-2 isoform X2 [K05637]
* CDH1 (102400153): cadherin-1 [K05689]
* ACTG1 (102393959): actin, cytoplasmic 2 [K05692]
* ACTB (102413719): actin, cytoplasmic 1 isoform X1 [K05692]
* ACTN1 (102402259): alpha-actinin-1 isoform X1 [K05699]
* ACTN4 (102409224): alpha-actinin-4 isoform X1 [K05699]
* VCL (102406026): vinculin isoform X1 [K05700]
* SRC (102410133): proto-oncogene tyrosine-protein kinase Src isoform X2 [K05704; EC 2.7.10.2]
* FN1 (102410593): fibronectin isoform X12 [K05717]
* ITGAL (102412430): integrin alpha-L isoform X1 [K05718]
* ITGB1 (102401423): integrin beta-1 isoform X1 [K05719]
* 102401695: LOW QUALITY PROTEIN: integrin beta-1-like [K05719]
* PTK2 (102389136): focal adhesion kinase 1 isoform X16 [K05725; EC 2.7.10.2]
* ARHGEF6 (102397912): rho guanine nucleotide exchange factor 6 isoform X7 [K05729]
* PXN (102397491): paxillin isoform X2 [K05760]
* COL1A1 (102391895): collagen alpha-1(I) chain isoform X2 [K06236]
* COL1A2 (102414428): collagen alpha-2(I) chain isoform X1 [K06236]
* COL4A4 (102389047): collagen alpha-4(IV) chain isoform X2 [K06237]
* COL4A5 (102399306): collagen alpha-5(IV) chain isoform X5 [K06237]
* COL4A2 (102403266): collagen alpha-2(IV) chain [K06237]
* COL4A1 (102405654): collagen alpha-1(IV) chain [K06237]
* COL4A6 (102410702): collagen alpha-6(IV) chain isoform X1 [K06237]
* COL4A3 (102416276): collagen alpha-3(IV) chain isoform X1 [K06237]
* COL6A1 (102389816): collagen alpha-1(VI) chain precursor [K06238]
* 102391810: LOW QUALITY PROTEIN: collagen alpha-4(VI) chain [K06238]
* COL6A3 (102392465): collagen alpha-3(VI) chain isoform X9 [K06238]
* 102393741: collagen alpha-6(VI) chain isoform X2 [K06238]
* COL6A5 (102394387): collagen alpha-5(VI) chain isoform X3 [K06238]
* COL6A2 (102397245): collagen alpha-2(VI) chain isoform X1 [K06238]
* LAMA3 (102404504): laminin subunit alpha-3 isoform X1 [K06240]
* LAMA5 (102415747): laminin subunit alpha-5 isoform X1 [K06240]
* LAMA4 (102391381): laminin subunit alpha-4 isoform X2 [K06241]
* 102396042: laminin, beta 2 [K06243]
* 102398665: laminin, beta 2 [K06243]
* LAMB3 (102407847): laminin subunit beta-3 isoform X1 [K06244]
* LAMB4 (102412416): LOW QUALITY PROTEIN: laminin subunit beta-4 [K06245]
* LAMC2 (102394621): laminin subunit gamma-2 [K06246]
* LAMC3 (102409995): laminin subunit gamma-3 isoform X1 [K06247]
* CHAD (102393512): chondroadherin [K06248]
* RELN (102412024): reelin [K06249; EC 3.4.21.-]
* SPP1 (102403043): osteopontin [K06250]
* VTN (102405652): vitronectin [K06251]
* TNR (102392969): tenascin-R isoform X1 [K06252]
* TNXB (102393925): tenascin-X isoform X5 [K06252]
* TNN (102394894): tenascin-N isoform X3 [K06252]
* TNC (102414658): tenascin isoform X11 [K06252]
* IBSP (102402073): integrin binding sialoprotein [K06253]
* TLN1 (102395333): talin-1 isoform X4 [K06271]
* TLN2 (102416012): talin-2 isoform X1 [K06271]
* ILK (102403164): integrin-linked protein kinase [K06272; EC 2.7.11.1]
* PARVA (102401280): alpha-parvin isoform X1 [K06275]
* PARVG (102408565): gamma-parvin isoform X1 [K06275]
* PARVB (102409096): beta-parvin [K06275]
* 102396526: integrin alpha-M [K06461]
* ITGAX (102395591): integrin alpha-X isoform X2 [K06462]
* ITGB2 (102400120): integrin beta-2 isoform X1 [K06464]
* ITGA2B (102401103): integrin alpha-IIb isoform X1 [K06476]
* ITGA1 (102411404): integrin alpha-1 [K06480]
* ITGA2 (102412068): integrin alpha-2 [K06481]
* ITGA3 (102390332): integrin alpha-3 isoform X1 [K06482]
* ITGA4 (102405463): integrin alpha-4 isoform X3 [K06483]
* ITGA5 (102404538): integrin alpha-5 [K06484]
* ITGA6 (102415854): integrin alpha-6 isoform X1 [K06485]
* ICAM3 (102401352): intercellular adhesion molecule 3 isoform X1 [K06486]
* ITGAV (102406315): integrin alpha-V isoform X2 [K06487]
* ICAM1 (102412516): intercellular adhesion molecule 1 isoform X1 [K06490]
* ITGB3 (102391335): integrin beta-3 isoform X1 [K06493]
* 102404129: intercellular adhesion molecule 2 [K06523]
* 112577646: intercellular adhesion molecule 2 [K06523]
* ITGAE (102400540): integrin alpha-E [K06524]
* ITGB4 (102400042): integrin beta-4 isoform X1 [K06525]
* 102404254: vascular cell adhesion molecule 1 [K06527]
* 102405233: vascular cell adhesion molecule 1 [K06527]
* ITGA7 (102406242): integrin alpha-7 isoform X6 [K06583]
* ITGA8 (102415655): integrin alpha-8 isoform X1 [K06584]
* ITGA9 (102401176): integrin alpha-9 isoform X1 [K06585]
* ITGA10 (102395549): integrin alpha-10 isoform X1 [K06586]
* ITGA11 (102393886): integrin alpha-11 [K06587]
* ITGB5 (102398687): integrin beta-5 [K06588]
* ITGB6 (102395168): integrin beta-6 isoform X1 [K06589]
* ITGB7 (102396110): integrin beta-7 isoform X2 [K06590]
* ITGB8 (102411455): integrin beta-8 isoform X1 [K06591]
* 102394511: integrin alpha D [K06594]
* MADCAM1 (102404914): mucosal addressin cell adhesion molecule 1 [K06779]
* NPNT (102392845): nephronectin isoform X5 [K06824]
* FBN1 (102408080): fibrillin 1 [K06825]
* MTOR (102407977): serine/threonine-protein kinase mTOR [K07203; EC 2.7.11.1]
* RAC2 (102393591): ras-related C3 botulinum toxin substrate 2 isoform X1 [K07860]
* COL9A1 (102391279): collagen alpha-1(IX) chain [K08131]
* COL9A2 (102400772): collagen alpha-2(IX) chain isoform X2 [K08131]
* COL9A3 (123464893): collagen alpha-3(IX) chain isoform X1 [K08131]
* CCND2 (102410004): G1/S-specific cyclin-D2 [K10151]
* CCND3 (102412107): G1/S-specific cyclin-D3 isoform X1 [K10152]
* TGFB1 (102413660): transforming growth factor beta-1 proprotein isoform X2 [K13375]
* THBS1 (102401160): thrombospondin-1 isoform X2 [K16857]
* VEGFB (102411458): vascular endothelial growth factor B [K16858]
* PGF (102389960): placenta growth factor [K16859]
* FERMT1 (102405024): fermitin family homolog 1 isoform X1 [K17082]
* FERMT2 (102400521): kindlin 2 [K17083]
* FERMT3 (102410564): fermitin family homolog 3 [K17084]
* PDGFB (102396940): platelet-derived growth factor subunit B isoform X1 [K17386]
* COL2A1 (102403678): collagen alpha-1(II) chain isoform X2 [K19719]
* NCK2 (102409945): cytoplasmic protein NCK2 [K19862]
* DMP1 (102399071): dentin matrix acidic phosphoprotein 1 [K23328]
* LIMS2 (102403507): LIM and senescent cell antigen-like-containing domain protein 1/2 [K23354]
* LIMS1 (102415438): LIM and senescent cell antigen-like-containing domain protein 1/2 [K23354]
* FRAS1 (102402249): extracellular matrix organizing protein FRAS1 isoform X2 [K23379]
* FREM1 (102392038): FRAS1-related extracellular matrix protein 1 isoform X1 [K23380]
* FREM2 (102410381): FRAS1-related extracellular matrix protein 2 isoform X1 [K23380]
* DSPP (102391757): dentin sialophosphoprotein [K23573]
* FLNB (102411216): filamin-B isoform X7 [K27392]

The pathway described above: Integrin signaling - Bubalus bubalis (water buffalo)
KEGG pathway bbub04518
